# Cell cycle organisation > mitosis and meiosis > chromosome segregation > kinetochore proteins > kinetochore assembly protein (CENP-C)

Organism: Oryza sativa Kitaake
Source: MapMan bin assignment (PLAZA 5.0)

Genes assigned to this bin (1):
- OsKitaake01g243800

Identifier: 13.3.2.3.1
Parent bin: Cell cycle organisation > mitosis and meiosis > chromosome segregation > kinetochore proteins
